PRDM13: predicted functional interactions
Reactome functional interaction network. Organism: Homo sapiens.

- PRDM13 has a predicted functional interaction (classifier score) with HNRNPDL (0.91), KDM5B (0.91).